Selenocysteinyl-tRNA(Sec) biosynthesis in Leptolinea tardivitalis

Class: Aminoacyl-tRNA biosynthesis. Proteins placed by automatic annotation (unreviewed entries).

Sub-pathway: L-seryl-tRNA(Sec) from L-serine and tRNA(Sec)
Step 1 of 1: serine--tRNA ligase (EC 6.1.1.11). Genes: serS (ADM99_09350, A0A0P6WYK1)
  tRNA(Ser) + L-serine + ATP = L-seryl-tRNA(Ser) + AMP + diphosphate + H(+) [RHEA:12292]
  tRNA(Sec) + L-serine + ATP = L-seryl-tRNA(Sec) + AMP + diphosphate + H(+) [RHEA:42580]

Sub-pathway: selenocysteinyl-tRNA(Sec) from L-seryl-tRNA(Sec) (bacterial route)
Step 1 of 1: L-seryl-tRNA(Sec) selenium transferase (EC 2.9.1.1). Genes: selA (ADM99_05565, A0A0P6WR86)
  L-seryl-tRNA(Sec) + selenophosphate + H(+) = L-selenocysteinyl-tRNA(Sec) + phosphate [RHEA:22728]
